Organism: Rattus norvegicus (translated from human by orthology)

Regulation collected from pathway and interaction resources:
- Binding partners, no direction known: Creb3l1 [HuRI, InnateDB, IntAct; PMID 25416956, 31515488, 32296183]; Tspoap1 [HPRD, Lit-BM-17; PMID 9915832]

Target: Tspo
Identifier: P16257
Protein name: Translocator protein